Peroxisome - Acidithiobacillus ferrianus
KEGG pathway afh04146
Organism: Acidithiobacillus ferrianus (Prokaryotes > Bacteria > other Pseudomonadota > Acidithiobacillus)
Derived from the reference map by orthology, which does not show that the pathway is active here.
Only part of this genome's gene assignments is listed here.
Class: Cellular Processes > Transport and catabolism

[Genes]
- icd (GL267_002145): isocitrate dehydrogenase [K00031; EC 1.1.1.42]
- GL267_013370: long-chain fatty acid--CoA ligase [K01897; EC 6.2.1.3]
